One subsystem of EMBL GEMs Thalassobacillus devorans MSP14, a genome-scale metabolic model of Thalassobacillus devorans MSP14: 4 reactions and 10 genes.
The model file names no subsystems; reactions are grouped by the subsystem or pathway that their identifiers have in BiGG, VMH, KEGG or MetaCyc, so a group may be only a fragment of its pathway.

1. FMN reductase  NADPH dependent
   FMN + H+ + NADPH → NADP+ + Flavin mononucleotide reduced  (cytosol)
   Genes: WP_028782530.1

2. Menauinol oxidase  72 protons
   4 H+ [cytosol] + 0.5 O2 [cytosol] + Menaquinol 7 [cytosol] → H2O [cytosol] + 4 H+ [extracellular space] + Menaquinone 7 [cytosol]
   Genes: WP_028785012.1 and WP_028785013.1 and WP_028785014.1 and WP_028785015.1

3. NADH dehydrogenase  Menaquinone 7  no proton
   H+ + NADH + Menaquinone 7 → NAD+ + Menaquinol 7  (cytosol)
   Genes: WP_028783576.1 or WP_028785040.1

4. Nitrate reductase
   2 H+ [cytosol] + Nitrate [cytosol] + Menaquinol 7 [cytosol] → H2O [cytosol] + Nitrite [cytosol] + 2 H+ [extracellular space] + Menaquinone 7 [cytosol]
   Genes: WP_028784277.1 and WP_028784278.1 and WP_084315713.1

Genes: WP_028785012.1, WP_028785013.1, WP_028785014.1, WP_028785015.1, WP_028782530.1, WP_028783576.1, WP_028785040.1, WP_028784277.1, WP_028784278.1, WP_084315713.1

Subsystem: Membrane bioenergetics